Tp57577_TGAC_v2_gene6235 targets
Trifolium pratense, PlantRegMap

Method: promoter motif matches that lie in conserved elements or pass the FunTFBS conservation filter

Targets with a functional binding site (FunTFBS) (19):
Tp57577_TGAC_v2_gene11678, Tp57577_TGAC_v2_gene11910, Tp57577_TGAC_v2_gene14089, Tp57577_TGAC_v2_gene14953, Tp57577_TGAC_v2_gene18685, Tp57577_TGAC_v2_gene18738, Tp57577_TGAC_v2_gene21153, Tp57577_TGAC_v2_gene22243, Tp57577_TGAC_v2_gene2225, Tp57577_TGAC_v2_gene24654, Tp57577_TGAC_v2_gene24693, Tp57577_TGAC_v2_gene26986, Tp57577_TGAC_v2_gene33472, Tp57577_TGAC_v2_gene33533, Tp57577_TGAC_v2_gene37652, Tp57577_TGAC_v2_gene3822, Tp57577_TGAC_v2_gene38851, Tp57577_TGAC_v2_gene4876, Tp57577_TGAC_v2_gene7518

Targets with a motif in a conserved element (49):
Tp57577_TGAC_v2_gene38138 Tp57577_TGAC_v2_gene14117 Tp57577_TGAC_v2_gene20001 Tp57577_TGAC_v2_gene23961 Tp57577_TGAC_v2_gene2557 Tp57577_TGAC_v2_gene15947 Tp57577_TGAC_v2_gene32703 Tp57577_TGAC_v2_gene36817 Tp57577_TGAC_v2_gene23147 Tp57577_TGAC_v2_gene3737 Tp57577_TGAC_v2_gene37156 Tp57577_TGAC_v2_gene24472 Tp57577_TGAC_v2_gene9729 Tp57577_TGAC_v2_gene34335 Tp57577_TGAC_v2_gene15765 Tp57577_TGAC_v2_gene14925 Tp57577_TGAC_v2_gene26370 Tp57577_TGAC_v2_gene1518 Tp57577_TGAC_v2_gene1372 Tp57577_TGAC_v2_gene25786 Tp57577_TGAC_v2_gene2659 Tp57577_TGAC_v2_gene14134 Tp57577_TGAC_v2_gene23740 Tp57577_TGAC_v2_gene22314 Tp57577_TGAC_v2_gene12459
Tp57577_TGAC_v2_gene27701 Tp57577_TGAC_v2_gene37219 Tp57577_TGAC_v2_gene7835 Tp57577_TGAC_v2_gene3620 Tp57577_TGAC_v2_gene5326 Tp57577_TGAC_v2_gene14171 Tp57577_TGAC_v2_gene27334 Tp57577_TGAC_v2_gene1291 Tp57577_TGAC_v2_gene16825 Tp57577_TGAC_v2_gene6888 Tp57577_TGAC_v2_gene36695 Tp57577_TGAC_v2_gene21226 Tp57577_TGAC_v2_gene26286 Tp57577_TGAC_v2_gene21188 Tp57577_TGAC_v2_gene20027 Tp57577_TGAC_v2_gene28232 Tp57577_TGAC_v2_gene31973 Tp57577_TGAC_v2_gene15604 Tp57577_TGAC_v2_gene669 Tp57577_TGAC_v2_gene32923 Tp57577_TGAC_v2_gene28114 Tp57577_TGAC_v2_gene22884 Tp57577_TGAC_v2_gene37236 Tp57577_TGAC_v2_gene3190
